EMBL GEMs Chitinimonas taiwanensis DSM 18899: Transport, Inner Membrane
Organism: Chitinimonas taiwanensis DSM 18899
151 reactions and 88 genes.
The model file names no subsystems; reactions are grouped by the subsystem or pathway that their identifiers have in BiGG, VMH, KEGG or MetaCyc, so a group may be only a fragment of its pathway.

1. 1,2 diacylglycerol transport via flipping (periplasm to cytoplasm, n-C16:1)
   1,2-Diacyl-sn-glycerol (dihexadec-9-enoyl, n-C16:1) [periplasm] => 1,2-Diacyl-sn-glycerol (dihexadec-9-enoyl, n-C16:1) [cytosol]

2. 1,2 diacylglycerol transport via flipping (periplasm to cytoplasm, n-C18:1)
   1,2-Diacyl-sn-glycerol (dioctadec-11-enoyl, n-C18:1) [periplasm] => 1,2-Diacyl-sn-glycerol (dioctadec-11-enoyl, n-C18:1) [cytosol]

3. 1,4-alpha-D-glucan transport via ABC system (periplasm)
   ATP [cytosol] + H2O [cytosol] + 1,4-alpha-D-glucan [periplasm] => 1,4-alpha-D-glucan [cytosol] + ADP [cytosol] + H+ [cytosol] + Phosphate [cytosol]
   Genes: WP_072429179.1 and WP_072429180.1 and WP_072429181.1 and WP_072429182.1

4. 2-Acyl-sn-glycero-3-phosphoethanolamine (n-C12:0) transporter via facilitated diffusion (periplasm)
   2-Acyl-sn-glycero-3-phosphoethanolamine (n-C12:0) [periplasm] => 2-Acyl-sn-glycero-3-phosphoethanolamine (n-C12:0) [cytosol]

5. 2-Acyl-sn-glycero-3-phosphoethanolamine (n-C14:0) transporter via facilitated diffusion (periplasm)
   2-Acyl-sn-glycero-3-phosphoethanolamine (n-C14:0) [periplasm] => 2-Acyl-sn-glycero-3-phosphoethanolamine (n-C14:0) [cytosol]

6. 2-Acyl-sn-glycero-3-phosphoethanolamine (n-C14:1) transporter via facilitated diffusion (periplasm)
   2-Acyl-sn-glycero-3-phosphoethanolamine (n-C14:1) [periplasm] => 2-Acyl-sn-glycero-3-phosphoethanolamine (n-C14:1) [cytosol]

7. 2-Acyl-sn-glycero-3-phosphoethanolamine (n-C16:0) transporter via facilitated diffusion (periplasm)
   2-Acyl-sn-glycero-3-phosphoethanolamine (n-C16:0) [periplasm] => 2-Acyl-sn-glycero-3-phosphoethanolamine (n-C16:0) [cytosol]

8. 2-Acyl-sn-glycero-3-phosphoethanolamine (n-C16:1) transporter via facilitated diffusion (periplasm)
   2-Acyl-sn-glycero-3-phosphoethanolamine (n-C16:1) [periplasm] => 2-Acyl-sn-glycero-3-phosphoethanolamine (n-C16:1) [cytosol]

9. 2-Acyl-sn-glycero-3-phosphoethanolamine (n-C18:0) transporter via facilitated diffusion (periplasm)
   2-Acyl-sn-glycero-3-phosphoethanolamine (n-C18:0) [periplasm] => 2-Acyl-sn-glycero-3-phosphoethanolamine (n-C18:0) [cytosol]

10. 2-Acyl-sn-glycero-3-phosphoethanolamine (n-C18:1) transporter via facilitated diffusion (periplasm)
   2-Acyl-sn-glycero-3-phosphoethanolamine (n-C18:1) [periplasm] => 2-Acyl-sn-glycero-3-phosphoethanolamine (n-C18:1) [cytosol]

11. 2-Acyl-sn-glycero-3-phosphoglycerol (n-C12:0) transporter via facilitated diffusion (periplasm)
   2-Acyl-sn-glycero-3-phosphoglycerol (n-C12:0) [periplasm] => 2-Acyl-sn-glycero-3-phosphoglycerol (n-C12:0) [cytosol]

12. 2-Acyl-sn-glycero-3-phosphoglycerol (n-C14:0) transporter via facilitated diffusion (periplasm)
   2-Acyl-sn-glycero-3-phosphoglycerol (n-C14:0) [periplasm] => 2-Acyl-sn-glycero-3-phosphoglycerol (n-C14:0) [cytosol]

13. 2-Acyl-sn-glycero-3-phosphoglycerol (n-C14:1) transporter via facilitated diffusion (periplasm)
   2-Acyl-sn-glycero-3-phosphoglycerol (n-C14:1) [periplasm] => 2-Acyl-sn-glycero-3-phosphoglycerol (n-C14:1) [cytosol]

14. 2-Acyl-sn-glycero-3-phosphoglycerol (n-C16:0) transporter via facilitated diffusion (periplasm)
   2-Acyl-sn-glycero-3-phosphoglycerol (n-C16:0) [periplasm] => 2-Acyl-sn-glycero-3-phosphoglycerol (n-C16:0) [cytosol]

15. 2-Acyl-sn-glycero-3-phosphoglycerol (n-C16:1) transporter via facilitated diffusion (periplasm)
   2-Acyl-sn-glycero-3-phosphoglycerol (n-C16:1) [periplasm] => 2-Acyl-sn-glycero-3-phosphoglycerol (n-C16:1) [cytosol]

16. 2-Acyl-sn-glycero-3-phosphoglycerol (n-C18:0) transporter via facilitated diffusion (periplasm)
   2-Acyl-sn-glycero-3-phosphoglycerol (n-C18:0) [periplasm] => 2-Acyl-sn-glycero-3-phosphoglycerol (n-C18:0) [cytosol]

17. 2-Acyl-sn-glycero-3-phosphoglycerol (n-C18:1) transporter via facilitated diffusion (periplasm)
   2-Acyl-sn-glycero-3-phosphoglycerol (n-C18:1) [periplasm] => 2-Acyl-sn-glycero-3-phosphoglycerol (n-C18:1) [cytosol]

18. 3-hydroxypropionate transport via proton symport (periplasm)
   3-Hydroxypropanoate [cytosol] + H+ [cytosol] => 3-Hydroxypropanoate [periplasm] + H+ [periplasm]

19. 3OXOADPt LPAREN pp RPAREN
   H+ [periplasm] + 3-Oxoadipate [periplasm] <=> H+ [cytosol] + 3-Oxoadipate [cytosol]
   Genes: WP_072427659.1

20. 4 hydroxyphenylacetate transport in via proton symport periplasm
   H+ [periplasm] + 4-Hydroxyphenylacetate [periplasm] => H+ [cytosol] + 4-Hydroxyphenylacetate [cytosol]
   Genes: WP_072428283.1 or WP_072429488.1

21. Acetaldehyde reversible transport (periplasm)
   Acetaldehyde [periplasm] <=> Acetaldehyde [cytosol]
   Genes: none (spontaneous)

22. O-Acetyl-L-serine export via facilitated transport
   O-Acetyl-L-serine [cytosol] => O-Acetyl-L-serine [periplasm]
   Genes: WP_072427641.1 or WP_072430030.1

23. Acetate reversible transport via proton symport (periplasm)
   Acetate [periplasm] + H+ [periplasm] <=> Acetate [cytosol] + H+ [cytosol]
   Genes: WP_072426917.1

24. Adenine transport via proton symport (reversible) (periplasm)
   Adenine [periplasm] + H+ [periplasm] <=> Adenine [cytosol] + H+ [cytosol]
   Genes: WP_072427517.1

25. Adenosine transport in via proton symport (periplasm)
   Adenosine [periplasm] + H+ [periplasm] <=> Adenosine [cytosol] + H+ [cytosol]

26. 2-oxoglutarate reversible transport via symport (periplasm)
   2-Oxoglutarate [periplasm] + H+ [periplasm] <=> 2-Oxoglutarate [cytosol] + H+ [cytosol]
   Genes: WP_072427659.1

27. L-alanine transport via ABC system (periplasm)
   ATP [cytosol] + H2O [cytosol] + L-Alanine [periplasm] => ADP [cytosol] + L-Alanine [cytosol] + H+ [cytosol] + Phosphate [cytosol]
   Genes: WP_072427305.1 and WP_072427696.1 and WP_072427996.1 and WP_072427997.1 and WP_072427998.1

28. D-alanyl-D-alanine (DalaDala) transport via ABC system (periplasm)
   ATP [cytosol] + H2O [cytosol] + D-Alanyl-D-alanine [periplasm] => ADP [cytosol] + D-Alanyl-D-alanine [cytosol] + H+ [cytosol] + Phosphate [cytosol]
   Genes: WP_072428571.1 and WP_072428669.1 and WP_072428670.1 and WP_072428671.1 and WP_072428672.1

29. Arsenite transporter via sodium antiport (periplasm)
   Arsenite [cytosol] + Sodium [periplasm] => Sodium [cytosol] + Arsenite [periplasm]
   Genes: WP_072428695.1

30. L-aspartate transport via ABC system (periplasm), EC 3.6.3.21
   ATP [cytosol] + H2O [cytosol] + L-Aspartate [periplasm] => ADP [cytosol] + L-Aspartate [cytosol] + H+ [cytosol] + Phosphate [cytosol]
   Genes: WP_072429497.1 and WP_072429498.1 and WP_072429499.1 and WP_072429500.1

31. Aspartate transport via proton symport (2 H) (periplasm)
   L-Aspartate [periplasm] + 2 H+ [periplasm] => L-Aspartate [cytosol] + 2 H+ [cytosol]
   Genes: WP_072426917.1

32. Benzoate transport in via proton symport (periplasm)
   H+ [periplasm] + Benzoate [periplasm] => H+ [cytosol] + Benzoate [cytosol]
   Genes: WP_072426917.1

33. Calcium transport via ABC system (periplasm), EC 3.6.3.8
   ATP [cytosol] + H2O [cytosol] + Calcium [periplasm] => ADP [cytosol] + Calcium [cytosol] + H+ [cytosol] + Phosphate [cytosol]
   Genes: WP_072429882.1

34. L-Cysteinylglycine (Cys-Gly) transport via ABC system (periplasm)
   ATP [cytosol] + H2O [cytosol] + Cys-Gly [periplasm] => ADP [cytosol] + Cys-Gly [cytosol] + H+ [cytosol] + Phosphate [cytosol]
   Genes: WP_072428571.1 and WP_072428669.1 and WP_072428670.1 and WP_072428671.1 and WP_072428672.1

35. Chitobiose transport via PEP:Pyr PTS (periplasm)
   Phosphoenolpyruvate [cytosol] + N,N'-diacetylchitobiose [periplasm] => Diacetylchitobiose-6-phosphate [cytosol] + Pyruvate [cytosol]
   Genes: WP_072426768.1

36. CO2 transporter via diffusion (periplasm)
   CO2 [periplasm] <=> CO2 [cytosol]
   Genes: none (spontaneous)

37. P-cresol transport out via proton antiport (periplasm)
   P-Cresol [cytosol] + H+ [periplasm] => H+ [cytosol] + P-Cresol [periplasm]

38. D-carnitine outward transport (H+ antiport)
   D-Carnitine [periplasm] + H+ [periplasm] <=> D-Carnitine [cytosol] + H+ [cytosol]
   Genes: WP_072429086.1

39. L-carnitine outward transport (H+ antiport)
   L-Carnitine [periplasm] + H+ [periplasm] <=> L-Carnitine [cytosol] + H+ [cytosol]
   Genes: WP_072429086.1

40. Chromate transport via ABC system (periplasm)
   ATP [cytosol] + H2O [cytosol] + Chromate [periplasm] => ADP [cytosol] + H+ [cytosol] + Phosphate [cytosol] + Chromate [cytosol]
   Genes: WP_072427790.1 and WP_072427821.1 and WP_072427822.1 and WP_072427823.1

41. Crotonobetaine transport via ABC system (periplasm)
   ATP [cytosol] + H2O [cytosol] + Crotonobetaine [periplasm] => ADP [cytosol] + Crotonobetaine [cytosol] + H+ [cytosol] + Phosphate [cytosol]

42. Cronobetaine outward transport (H+ antiport)
   Crotonobetaine [periplasm] + H+ [periplasm] <=> Crotonobetaine [cytosol] + H+ [cytosol]
   Genes: WP_072429086.1

43. Cyanate transport via proton symport (periplasm)
   Cyanate [periplasm] + H+ [periplasm] => Cyanate [cytosol] + H+ [cytosol]
   Genes: WP_072427091.1

44. L-cysteine export via facilitated transport
   L-Cysteine [cytosol] => L-Cysteine [periplasm]
   Genes: WP_072427641.1 or WP_072430030.1

45. Ethanesulfonate transport via ABC system (periplasm)
   ATP [cytosol] + H2O [cytosol] + Ethanesulfonate [periplasm] => ADP [cytosol] + Ethanesulfonate [cytosol] + H+ [cytosol] + Phosphate [cytosol]
   Genes: (WP_072427805.1 and WP_072427808.1 and WP_072428757.1) or (WP_072429143.1 and WP_072429144.1 and WP_072429209.1)

46. Ethanol reversible transport via diffusion (periplasm)
   Ethanol [periplasm] <=> Ethanol [cytosol]
   Genes: none (spontaneous)

47. Fatty-acid--CoA ligase (isobutanoate transport via vectoral Co-A coupling)
   ATP [cytosol] + CoA [cytosol] + H+ [periplasm] + Isobutyrate [periplasm] => AMP [cytosol] + H+ [cytosol] + Diphosphate [cytosol] + Isobutyryl-CoA [cytosol]
   Genes: WP_072427959.1

48. Fatty-acid--CoA ligase (butanoate transport via vectoral Co-A coupling)
   ATP [cytosol] + CoA [cytosol] + Butyrate (n-C4:0) [periplasm] + H+ [periplasm] => AMP [cytosol] + Butanoyl-CoA [cytosol] + H+ [cytosol] + Diphosphate [cytosol]
   Genes: WP_072427959.1

49. Fatty-acid--CoA ligase (isovalerate transport via vectoral Co-A coupling)
   ATP [cytosol] + CoA [cytosol] + H+ [periplasm] + 3-Methylbutanoic acid [periplasm] => AMP [cytosol] + H+ [cytosol] + Diphosphate [cytosol] + Isovaleryl-CoA [cytosol]
   Genes: WP_072427959.1

50. Formaldehyde transport via diffusion (periplasm)
   Formaldehyde [periplasm] <=> Formaldehyde [cytosol]
   Genes: none (spontaneous)

51. Iron (II) transport via ABC system (GTP) (periplasm)
   GTP [cytosol] + H2O [cytosol] + Fe2+ [periplasm] => Fe2+ [cytosol] + GDP [cytosol] + H+ [cytosol] + Phosphate [cytosol]
   Genes: WP_072428379.1

52. Iron (III) transport via ABC system (GTP) (periplasm)
   GTP [cytosol] + H2O [cytosol] + Fe3+ [periplasm] => Fe3+ [cytosol] + GDP [cytosol] + H+ [cytosol] + Phosphate [cytosol]
   Genes: WP_072428379.1

53. Enterochelin transport2 via ABC system periplasm
   ATP [cytosol] + Enterochelin [cytosol] + H2O [cytosol] => ADP [cytosol] + H+ [cytosol] + Phosphate [cytosol] + Enterochelin [periplasm]
   Genes: WP_072428495.1

54. Fumarate transport via proton symport (2 H) (periplasm)
   Fumarate [periplasm] + 2 H+ [periplasm] => Fumarate [cytosol] + 2 H+ [cytosol]
   Genes: WP_072426917.1

55. D-galacturonate transport via proton symport, reversible (periplasm)
   D-Galacturonate [periplasm] + H+ [periplasm] <=> D-Galacturonate [cytosol] + H+ [cytosol]
   Genes: WP_072430075.1

56. D-glucose transport via ABC system (periplasm), EC 3.6.3.17
   ATP [cytosol] + H2O [cytosol] + D-Glucose [periplasm] => ADP [cytosol] + D-Glucose [cytosol] + H+ [cytosol] + Phosphate [cytosol]
   Genes: WP_072428267.1 and WP_072428268.1 and WP_072428269.1 and WP_072428421.1

57. D-glucuronate transport via proton symport, reversible (periplasm)
   D-Glucuronate [periplasm] + H+ [periplasm] <=> D-Glucuronate [cytosol] + H+ [cytosol]
   Genes: WP_072430075.1

58. L-glutamate transport via ABC system (periplasm), EC 3.6.3.21
   ATP [cytosol] + H2O [cytosol] + L-Glutamate [periplasm] => ADP [cytosol] + L-Glutamate [cytosol] + H+ [cytosol] + Phosphate [cytosol]
   Genes: WP_072429497.1 and WP_072429498.1 and WP_072429499.1 and WP_072429500.1

59. Sn-Glycerol 2-phosphate transport via ABC system (periplasm)
   ATP [cytosol] + H2O [cytosol] + Glycerol 2-phosphate [periplasm] => ADP [cytosol] + Glycerol 2-phosphate [cytosol] + H+ [cytosol] + Phosphate [cytosol]

60. Glycerol transport via channel (periplasm)
   Glycerol [cytosol] <=> Glycerol [periplasm]
   Genes: none (spontaneous)

61. Glycine transport in via proton symport (periplasm)
   Glycine [periplasm] + H+ [periplasm] => Glycine [cytosol] + H+ [cytosol]

62. Glutathione export via ABC system (cytoplasm to periplasm)
   ATP [cytosol] + Reduced glutathione [cytosol] + H2O [cytosol] => ADP [cytosol] + H+ [cytosol] + Phosphate [cytosol] + Reduced glutathione [periplasm]
   Genes: WP_084658434.1

63. H2O transport via diffusion (periplasm)
   H2O [periplasm] <=> H2O [cytosol]
   Genes: none (spontaneous)

64. H2s transport (periplasm)
   Hydrogen sulfide [cytosol] => Hydrogen sulfide [periplasm]
   Genes: none (spontaneous)

65. 3-hydroxycinnamic acid transport via proton symport, reversible (periplasm)
   3-hydroxycinnamic acid [periplasm] + H+ [periplasm] <=> 3-hydroxycinnamic acid [cytosol] + H+ [cytosol]
   Genes: WP_072429056.1

66. L-homoserineserine efflux via proton symport
   L-Homoserine [cytosol] + H+ [periplasm] => H+ [cytosol] + L-Homoserine [periplasm]
   Genes: WP_072426757.1

67. 3-(3-hydroxyphenyl)propionate transport via proton symport, reversible (periplasm)
   3-(3-hydroxy-phenyl)propionate [periplasm] + H+ [periplasm] <=> 3-(3-hydroxy-phenyl)propionate [cytosol] + H+ [cytosol]
   Genes: WP_072429056.1

68. L-isoleucine transport via ABC system (periplasm)
   ATP [cytosol] + H2O [cytosol] + L-Isoleucine [periplasm] => ADP [cytosol] + H+ [cytosol] + L-Isoleucine [cytosol] + Phosphate [cytosol]
   Genes: (WP_072427305.1 and WP_072427696.1 and WP_072427996.1 and WP_072427997.1 and WP_072427998.1) or (WP_072427305.1 and WP_072427995.1 and WP_072427996.1 and WP_072427997.1 and WP_072427998.1)

69. Indole transport via proton symport, irreversible (periplasm)
   H+ [cytosol] + Indole [cytosol] => H+ [periplasm] + Indole [periplasm]
   Genes: WP_072429597.1 or (WP_072429597.1 and WP_072429598.1) or (WP_072429598.1 and WP_084658253.1) or (WP_072428360.1 and WP_072429597.1 and WP_072429598.1)

70. Inosine transport in via proton symport (periplasm)
   H+ [periplasm] + Inosine [periplasm] <=> H+ [cytosol] + Inosine [cytosol]

71. Isethionate transport via ABC system (periplasm)
   ATP [cytosol] + H2O [cytosol] + Isethionic acid [periplasm] => ADP [cytosol] + H+ [cytosol] + Isethionic acid [cytosol] + Phosphate [cytosol]
   Genes: (WP_072427805.1 and WP_072427808.1 and WP_072428757.1) or (WP_072429143.1 and WP_072429144.1 and WP_072429209.1)

72. KDO(2)-lipid IV A transport via ABC system (periplasm)
   ATP [cytosol] + H2O [cytosol] + KDO(2)-lipid IV(A) [cytosol] => ADP [cytosol] + H+ [cytosol] + Phosphate [cytosol] + KDO(2)-lipid IV(A) [periplasm]
   Genes: WP_072426575.1 or WP_072428280.1

73. Lactose transport via proton aniport (periplasm)
   Lactose [cytosol] + H+ [periplasm] => H+ [cytosol] + Lactose [periplasm]
   Genes: WP_072426650.1

74. L-leucine transport via ABC system (periplasm)
   ATP [cytosol] + H2O [cytosol] + L-Leucine [periplasm] => ADP [cytosol] + H+ [cytosol] + L-Leucine [cytosol] + Phosphate [cytosol]
   Genes: (WP_072427305.1 and WP_072427696.1 and WP_072427996.1 and WP_072427997.1 and WP_072427998.1) or (WP_072427305.1 and WP_072427995.1 and WP_072427996.1 and WP_072427997.1 and WP_072427998.1)

75. L-lactate reversible transport via proton symport (periplasm)
   H+ [periplasm] + L-Lactate [periplasm] <=> H+ [cytosol] + L-Lactate [cytosol]

76. D-Malate transport via proton symport (2 H) (periplasm)
   2 H+ [periplasm] + D-Malate [periplasm] => 2 H+ [cytosol] + D-Malate [cytosol]
   Genes: WP_072426917.1

77. Malate transport via proton symport (2 H) (periplasm)
   2 H+ [periplasm] + L-Malate [periplasm] => 2 H+ [cytosol] + L-Malate [cytosol]
   Genes: WP_072426917.1

78. Maltose transport via ABC system (periplasm), EC 3.6.3.19
   ATP [cytosol] + H2O [cytosol] + Maltose [periplasm] => ADP [cytosol] + H+ [cytosol] + Maltose [cytosol] + Phosphate [cytosol]
   Genes: WP_072429179.1 and WP_072429180.1 and WP_072429181.1 and WP_072429182.1

79. Maltohexaose transport via ABC system (periplasm)
   ATP [cytosol] + H2O [cytosol] + Maltohexaose [periplasm] => ADP [cytosol] + H+ [cytosol] + Maltohexaose [cytosol] + Phosphate [cytosol]
   Genes: WP_072429179.1 and WP_072429180.1 and WP_072429181.1 and WP_072429182.1

80. Maltopentaose transport via ABC system (periplasm)
   ATP [cytosol] + H2O [cytosol] + Maltopentaose [periplasm] => ADP [cytosol] + H+ [cytosol] + Maltopentaose [cytosol] + Phosphate [cytosol]
   Genes: WP_072429179.1 and WP_072429180.1 and WP_072429181.1 and WP_072429182.1

81. Maltotriose transport via ABC system (periplasm), EC 3.6.3
   ATP [cytosol] + H2O [cytosol] + Maltotriose [periplasm] => ADP [cytosol] + H+ [cytosol] + Maltotriose [cytosol] + Phosphate [cytosol]
   Genes: WP_072429179.1 and WP_072429180.1 and WP_072429181.1 and WP_072429182.1

82. Maltotetraose transport via ABC system (periplasm), EC 3.6.3
   ATP [cytosol] + H2O [cytosol] + Maltotetraose [periplasm] => ADP [cytosol] + H+ [cytosol] + Maltotetraose [cytosol] + Phosphate [cytosol]
   Genes: WP_072429179.1 and WP_072429180.1 and WP_072429181.1 and WP_072429182.1

83. Mannose-6-phosphate transport via phosphate antiport (periplasm)
   2 Phosphate [cytosol] + D-Mannose 6-phosphate [periplasm] => D-Mannose 6-phosphate [cytosol] + 2 Phosphate [periplasm]

84. Melibiose transport in via antiport (periplasm)
   Melibiose [cytosol] + H+ [periplasm] => H+ [cytosol] + Melibiose [periplasm]
   Genes: WP_072426650.1

85. Methanol reversible transport via diffusion (periplasm)
   Methanol [periplasm] <=> Methanol [cytosol]
   Genes: none (spontaneous)

86. L-methionine transport via ABC system (periplasm)
   ATP [cytosol] + H2O [cytosol] + L-Methionine [periplasm] => ADP [cytosol] + H+ [cytosol] + L-Methionine [cytosol] + Phosphate [cytosol]
   Genes: (WP_072428367.1 and WP_072428368.1) or (WP_072428367.1 and WP_072428368.1 and WP_072428429.1)

87. Methanesulfonate transport via ABC system (periplasm)
   ATP [cytosol] + H2O [cytosol] + Methanesulfonate [periplasm] => ADP [cytosol] + H+ [cytosol] + Methanesulfonate [cytosol] + Phosphate [cytosol]
   Genes: (WP_072427805.1 and WP_072427808.1 and WP_072428757.1) or (WP_072429143.1 and WP_072429144.1 and WP_072429209.1)

88. Nicotinic acid uptake (periplasm)
   Nicotinate [periplasm] => Nicotinate [cytosol]

89. NMN permease (periplasm)
   NMN [periplasm] => NMN [cytosol]
   Genes: WP_072427104.1

90. Nitrate transport via ABC system (periplasm), EC 3.6.3.26
   ATP [cytosol] + H2O [cytosol] + Nitrate [periplasm] => ADP [cytosol] + H+ [cytosol] + Nitrate [cytosol] + Phosphate [cytosol]
   Genes: WP_072428530.1 and WP_072428531.1

91. Nitrate transport in via proton symport (periplasm)
   H+ [periplasm] + Nitrate [periplasm] => H+ [cytosol] + Nitrate [cytosol]
   Genes: WP_072427369.1

92. Oxaloacetate transport via proton symport 2 H  periplasm
   2 H+ [periplasm] + Oxaloacetate [periplasm] => 2 H+ [cytosol] + Oxaloacetate [cytosol]
   Genes: WP_072426917.1

93. Ornithine transport via ABC system (periplasm), EC 3.6.3.21
   ATP [cytosol] + H2O [cytosol] + Ornithine [periplasm] => ADP [cytosol] + H+ [cytosol] + Ornithine [cytosol] + Phosphate [cytosol]
   Genes: WP_072427054.1 and WP_072427055.1 and WP_072427056.1 and WP_072427271.1

94. Orotate transport via proton symport (2 H) (periplasm)
   2 H+ [periplasm] + Orotate [periplasm] => 2 H+ [cytosol] + Orotate [cytosol]
   Genes: WP_072426917.1

95. Oxalate:Formate antiporter (periplasm)
   Formate [cytosol] + Oxalate [periplasm] <=> Oxalate [cytosol] + Formate [periplasm]

96. Phosphatidate transport via ABC system (n-C12:0, periplasm)
   ATP [cytosol] + H2O [cytosol] + 1,2-didodecanoyl-sn-glycerol 3-phosphate [cytosol] => ADP [cytosol] + H+ [cytosol] + Phosphate [cytosol] + 1,2-didodecanoyl-sn-glycerol 3-phosphate [periplasm]
   Genes: WP_072426575.1 or WP_072428280.1

97. Phosphatidate transport via ABC system (n-C14:0, periplasm)
   ATP [cytosol] + H2O [cytosol] + 1,2-ditetradecanoyl-sn-glycerol 3-phosphate [cytosol] => ADP [cytosol] + H+ [cytosol] + Phosphate [cytosol] + 1,2-ditetradecanoyl-sn-glycerol 3-phosphate [periplasm]
   Genes: WP_072426575.1 or WP_072428280.1

98. Phosphatidate transport via ABC system (n-C14:1, periplasm)
   ATP [cytosol] + H2O [cytosol] + 1,2-ditetradec-7-enoyl-sn-glycerol 3-phosphate [cytosol] => ADP [cytosol] + H+ [cytosol] + Phosphate [cytosol] + 1,2-ditetradec-7-enoyl-sn-glycerol 3-phosphate [periplasm]
   Genes: WP_072426575.1 or WP_072428280.1

99. Phosphatidate transport via ABC system (n-C16:0, periplasm)
   ATP [cytosol] + H2O [cytosol] + 1,2-dihexadecanoyl-sn-glycerol 3-phosphate [cytosol] => ADP [cytosol] + H+ [cytosol] + Phosphate [cytosol] + 1,2-dihexadecanoyl-sn-glycerol 3-phosphate [periplasm]
   Genes: WP_072426575.1 or WP_072428280.1

100. Phosphatidate transport via ABC system (n-C16:1, periplasm)
   ATP [cytosol] + H2O [cytosol] + 1,2-dihexadec-9-enoyl-sn-glycerol 3-phosphate [cytosol] => ADP [cytosol] + H+ [cytosol] + Phosphate [cytosol] + 1,2-dihexadec-9-enoyl-sn-glycerol 3-phosphate [periplasm]
   Genes: WP_072426575.1 or WP_072428280.1

101. Phosphatidate transport via ABC system (n-C18:0, periplasm)
   ATP [cytosol] + H2O [cytosol] + 1,2-dioctadecanoyl-sn-glycerol 3-phosphate [cytosol] => ADP [cytosol] + H+ [cytosol] + Phosphate [cytosol] + 1,2-dioctadecanoyl-sn-glycerol 3-phosphate [periplasm]
   Genes: WP_072426575.1 or WP_072428280.1

102. Phosphatidate transport via ABC system (n-C18:1, periplasm)
   ATP [cytosol] + H2O [cytosol] + 1,2-dioctadec-11-enoyl-sn-glycerol 3-phosphate [cytosol] => ADP [cytosol] + H+ [cytosol] + Phosphate [cytosol] + 1,2-dioctadec-11-enoyl-sn-glycerol 3-phosphate [periplasm]
   Genes: WP_072426575.1 or WP_072428280.1

103. Phenylacetic acid transport via sodium symport MSF
   Sodium [periplasm] + Phenylacetic acid [periplasm] <=> Sodium [cytosol] + Phenylacetic acid [cytosol]

104. Phosphatidylethanolamine transport via ABC system (n-C12:0, periplasm)
   ATP [cytosol] + H2O [cytosol] + Phosphatidylethanolamine (didodecanoyl, n-C12:0) [cytosol] => ADP [cytosol] + H+ [cytosol] + Phosphate [cytosol] + Phosphatidylethanolamine (didodecanoyl, n-C12:0) [periplasm]
   Genes: WP_072426575.1 or WP_072428280.1

105. Phosphatidylethanolamine transport via ABC system (n-C14:0, periplasm)
   ATP [cytosol] + H2O [cytosol] + Phosphatidylethanolamine (ditetradecanoyl, n-C14:0) [cytosol] => ADP [cytosol] + H+ [cytosol] + Phosphate [cytosol] + Phosphatidylethanolamine (ditetradecanoyl, n-C14:0) [periplasm]
   Genes: WP_072426575.1 or WP_072428280.1

106. Phosphatidylethanolamine transport via ABC system (n-C14:1, periplasm)
   ATP [cytosol] + H2O [cytosol] + Phosphatidylethanolamine (ditetradec-7-enoyl, n-C14:1) [cytosol] => ADP [cytosol] + H+ [cytosol] + Phosphate [cytosol] + Phosphatidylethanolamine (ditetradec-7-enoyl, n-C14:1) [periplasm]
   Genes: WP_072426575.1 or WP_072428280.1

107. Phosphatidylethanolamine transport via ABC system (n-C16:0, periplasm)
   ATP [cytosol] + H2O [cytosol] + Phosphatidylethanolamine (dihexadecanoyl, n-C16:0) [cytosol] => ADP [cytosol] + H+ [cytosol] + Phosphate [cytosol] + Phosphatidylethanolamine (dihexadecanoyl, n-C16:0) [periplasm]
   Genes: WP_072426575.1 or WP_072428280.1

108. Phosphatidylethanolamine transport via ABC system (n-C16:1, periplasm)
   ATP [cytosol] + H2O [cytosol] + Phosphatidylethanolamine (dihexadec-9enoyl, n-C16:1) [cytosol] => ADP [cytosol] + H+ [cytosol] + Phosphate [cytosol] + Phosphatidylethanolamine (dihexadec-9enoyl, n-C16:1) [periplasm]
   Genes: WP_072426575.1 or WP_072428280.1

109. Phosphatidylethanolamine transport via ABC system (n-C18:0, periplasm)
   ATP [cytosol] + H2O [cytosol] + Phosphatidylethanolamine (dioctadecanoyl, n-C18:0) [cytosol] => ADP [cytosol] + H+ [cytosol] + Phosphate [cytosol] + Phosphatidylethanolamine (dioctadecanoyl, n-C18:0) [periplasm]
   Genes: WP_072426575.1 or WP_072428280.1

110. Phosphatidylethanolamine transport via ABC system (n-C18:1, periplasm)
   ATP [cytosol] + H2O [cytosol] + Phosphatidylethanolamine (dioctadec-11-enoyl, n-C18:1) [cytosol] => ADP [cytosol] + H+ [cytosol] + Phosphate [cytosol] + Phosphatidylethanolamine (dioctadec-11-enoyl, n-C18:1) [periplasm]
   Genes: WP_072426575.1 or WP_072428280.1

111. Phosphatidylglycerol transport via ABC system (n-C12:0, periplasm)
   ATP [cytosol] + H2O [cytosol] + Phosphatidylglycerol (didodecanoyl, n-C12:0) [cytosol] => ADP [cytosol] + H+ [cytosol] + Phosphate [cytosol] + Phosphatidylglycerol (didodecanoyl, n-C12:0) [periplasm]
   Genes: WP_072426575.1 or WP_072428280.1

112. Phosphatidylglycerol transport via ABC system (n-C14:0, periplasm)
   ATP [cytosol] + H2O [cytosol] + Phosphatidylglycerol (ditetradecanoyl, n-C14:0) [cytosol] => ADP [cytosol] + H+ [cytosol] + Phosphate [cytosol] + Phosphatidylglycerol (ditetradecanoyl, n-C14:0) [periplasm]
   Genes: WP_072426575.1 or WP_072428280.1

113. Phosphatidylglycerol transport via ABC system (n-C14:1, periplasm)
   ATP [cytosol] + H2O [cytosol] + Phosphatidylglycerol (ditetradec-7-enoyl, n-C14:1) [cytosol] => ADP [cytosol] + H+ [cytosol] + Phosphate [cytosol] + Phosphatidylglycerol (ditetradec-7-enoyl, n-C14:1) [periplasm]
   Genes: WP_072426575.1 or WP_072428280.1

114. Phosphatidylglycerol transport via ABC system (n-C16:0, periplasm)
   ATP [cytosol] + H2O [cytosol] + Phosphatidylglycerol (dihexadecanoyl, n-C16:0) [cytosol] => ADP [cytosol] + H+ [cytosol] + Phosphate [cytosol] + Phosphatidylglycerol (dihexadecanoyl, n-C16:0) [periplasm]
   Genes: WP_072426575.1 or WP_072428280.1

115. Phosphatidylglycerol transport via ABC system (n-C16:1, periplasm)
   ATP [cytosol] + H2O [cytosol] + Phosphatidylglycerol (dihexadec-9-enoyl, n-C16:1) [cytosol] => ADP [cytosol] + H+ [cytosol] + Phosphate [cytosol] + Phosphatidylglycerol (dihexadec-9-enoyl, n-C16:1) [periplasm]
   Genes: WP_072426575.1 or WP_072428280.1

116. Phosphatidylglycerol transport via ABC system (n-C18:0, periplasm)
   ATP [cytosol] + H2O [cytosol] + Phosphatidylglycerol (dioctadecanoyl, n-C18:0) [cytosol] => ADP [cytosol] + H+ [cytosol] + Phosphate [cytosol] + Phosphatidylglycerol (dioctadecanoyl, n-C18:0) [periplasm]
   Genes: WP_072426575.1 or WP_072428280.1

117. Phosphatidylglycerol transport via ABC system (n-C18:1, periplasm)
   ATP [cytosol] + H2O [cytosol] + Phosphatidylglycerol (dioctadec-11-enoyl, n-C18:1) [cytosol] => ADP [cytosol] + H+ [cytosol] + Phosphate [cytosol] + Phosphatidylglycerol (dioctadec-11-enoyl, n-C18:1) [periplasm]
   Genes: WP_072426575.1 or WP_072428280.1

118. Phosphatidylglycerophosphate transport via ABC system (n-C12:0, periplasm)
   ATP [cytosol] + H2O [cytosol] + Phosphatidylglycerophosphate (didodecanoyl, n-C12:0) [cytosol] => ADP [cytosol] + H+ [cytosol] + Phosphate [cytosol] + Phosphatidylglycerophosphate (didodecanoyl, n-C12:0) [periplasm]
   Genes: WP_072426575.1 or WP_072428280.1

119. Phosphatidylglycerophosphate transport via ABC system (n-C14:0, periplasm)
   ATP [cytosol] + H2O [cytosol] + Phosphatidylglycerophosphate (ditetradecanoyl, n-C14:0) [cytosol] => ADP [cytosol] + H+ [cytosol] + Phosphate [cytosol] + Phosphatidylglycerophosphate (ditetradecanoyl, n-C14:0) [periplasm]
   Genes: WP_072426575.1 or WP_072428280.1

120. Phosphatidylglycerophosphate transport via ABC system (n-C14:1, periplasm)
   ATP [cytosol] + H2O [cytosol] + Phosphatidylglycerophosphate (ditetradec-7-enoyl, n-C14:1) [cytosol] => ADP [cytosol] + H+ [cytosol] + Phosphate [cytosol] + Phosphatidylglycerophosphate (ditetradec-7-enoyl, n-C14:1) [periplasm]
   Genes: WP_072426575.1 or WP_072428280.1

121. Phosphatidylglycerophosphate transport via ABC system (n-C16:0, periplasm)
   ATP [cytosol] + H2O [cytosol] + Phosphatidylglycerophosphate (dihexadecanoyl, n-C16:0) [cytosol] => ADP [cytosol] + H+ [cytosol] + Phosphate [cytosol] + Phosphatidylglycerophosphate (dihexadecanoyl, n-C16:0) [periplasm]
   Genes: WP_072426575.1 or WP_072428280.1

122. Phosphatidylglycerophosphate transport via ABC system (n-C16:1, periplasm)
   ATP [cytosol] + H2O [cytosol] + Phosphatidylglycerophosphate (dihexadec-9-enoyl, n-C16:1) [cytosol] => ADP [cytosol] + H+ [cytosol] + Phosphate [cytosol] + Phosphatidylglycerophosphate (dihexadec-9-enoyl, n-C16:1) [periplasm]
   Genes: WP_072426575.1 or WP_072428280.1

123. Phosphatidylglycerophosphate transport via ABC system (n-C18:0, periplasm)
   ATP [cytosol] + H2O [cytosol] + Phosphatidylglycerophosphate (dioctadecanoyl, n-C18:0) [cytosol] => ADP [cytosol] + H+ [cytosol] + Phosphate [cytosol] + Phosphatidylglycerophosphate (dioctadecanoyl, n-C18:0) [periplasm]
   Genes: WP_072426575.1 or WP_072428280.1

124. Phosphatidylglycerophosphate transport via ABC system (n-C18:1, periplasm)
   ATP [cytosol] + H2O [cytosol] + Phosphatidylglycerophosphate (dioctadec-11-enoyl, n-C18:1) [cytosol] => ADP [cytosol] + H+ [cytosol] + Phosphate [cytosol] + Phosphatidylglycerophosphate (dioctadec-11-enoyl, n-C18:1) [periplasm]
   Genes: WP_072426575.1 or WP_072428280.1

125. L-phenylalanine reversible transport via proton symport (periplasm)
   H+ [periplasm] + L-Phenylalanine [periplasm] <=> H+ [cytosol] + L-Phenylalanine [cytosol]
   Genes: WP_072428165.1

126. H+/Propionate symporter (periplasm)
   H+ [periplasm] + Propionate (n-C3:0) [periplasm] => H+ [cytosol] + Propionate (n-C3:0) [cytosol]

127. L-Prolinylglycine (Pro-Gly) transport via ABC system (periplasm)
   ATP [cytosol] + H2O [cytosol] + L-Prolinylglycine [periplasm] => ADP [cytosol] + H+ [cytosol] + Phosphate [cytosol] + L-Prolinylglycine [cytosol]
   Genes: WP_072428571.1 and WP_072428669.1 and WP_072428670.1 and WP_072428671.1 and WP_072428672.1

128. L-proline reversible transport via proton symport (periplasm)
   H+ [periplasm] + L-Proline [periplasm] <=> H+ [cytosol] + L-Proline [cytosol]
   Genes: WP_072429086.1

129. Putrescine transport via ABC system (periplasm), EC 3.6.3.31
   ATP [cytosol] + H2O [cytosol] + Putrescine [periplasm] => ADP [cytosol] + H+ [cytosol] + Phosphate [cytosol] + Putrescine [cytosol]
   Genes: (WP_072427883.1 and WP_072427884.1 and WP_072427885.1 and WP_072427886.1) or (WP_072428594.1 and WP_072428596.1 and WP_072428597.1 and WP_072428598.1) or (WP_072428595.1 and WP_072428596.1 and WP_072428597.1 and WP_072428598.1) or (WP_072429422.1 and WP_072429423.1 and WP_072429569.1 and WP_084658666.1)

130. Salmochelin S4 transport via ABC system periplasm
   ATP [cytosol] + H2O [cytosol] + Salmochelin-S4 [cytosol] => ADP [cytosol] + H+ [cytosol] + Phosphate [cytosol] + Salmochelin-S4 [periplasm]
   Genes: WP_072428495.1

131. Shikimate transport in via proton symport (periplasm)
   H+ [periplasm] + Shikimate [periplasm] => H+ [cytosol] + Shikimate [cytosol]
   Genes: WP_072427659.1

132. Sulfite transport via ABC system (periplasm)
   ATP [cytosol] + H2O [cytosol] + Sulfite [periplasm] => ADP [cytosol] + H+ [cytosol] + Phosphate [cytosol] + Sulfite [cytosol]
   Genes: WP_072427790.1 and WP_072427821.1 and WP_072427822.1 and WP_072427823.1

133. Spermidine transport via ABC system (periplasm), EC 3.6.3.31
   ATP [cytosol] + H2O [cytosol] + Spermidine [periplasm] => ADP [cytosol] + H+ [cytosol] + Phosphate [cytosol] + Spermidine [cytosol]
   Genes: (WP_072427883.1 and WP_072427884.1 and WP_072427885.1 and WP_072427886.1) or (WP_072429422.1 and WP_072429423.1 and WP_072429569.1 and WP_084658666.1)

134. Succinate transport via proton symport (2 H) (periplasm)
   2 H+ [periplasm] + Succinate [periplasm] => 2 H+ [cytosol] + Succinate [cytosol]
   Genes: WP_072426917.1

135. Taurine transport via ABC system (periplasm), EC 3.6.3.36
   ATP [cytosol] + H2O [cytosol] + Taurine [periplasm] => ADP [cytosol] + H+ [cytosol] + Phosphate [cytosol] + Taurine [cytosol]
   Genes: (WP_072427805.1 and WP_072427808.1 and WP_072428757.1) or (WP_072429143.1 and WP_072429144.1 and WP_072429209.1)

136. Thiamine transport via ABC system (periplasm)
   ATP [cytosol] + H2O [cytosol] + Thiamin [periplasm] => ADP [cytosol] + H+ [cytosol] + Phosphate [cytosol] + Thiamin [cytosol]

137. L-threonine transport via ABC system (periplasm)
   ATP [cytosol] + H2O [cytosol] + L-Threonine [periplasm] => ADP [cytosol] + H+ [cytosol] + Phosphate [cytosol] + L-Threonine [cytosol]
   Genes: (WP_072427305.1 and WP_072427696.1 and WP_072427996.1 and WP_072427997.1 and WP_072427998.1) or (WP_072427305.1 and WP_072427995.1 and WP_072427996.1 and WP_072427997.1 and WP_072427998.1)

138. L-tyrosine reversible transport via proton symport (periplasm)
   H+ [periplasm] + L-Tyrosine [periplasm] <=> H+ [cytosol] + L-Tyrosine [cytosol]
   Genes: WP_072428165.1

139. L-valine transport via ABC system (periplasm)
   ATP [cytosol] + H2O [cytosol] + L-Valine [periplasm] => ADP [cytosol] + H+ [cytosol] + Phosphate [cytosol] + L-Valine [cytosol]
   Genes: (WP_072427305.1 and WP_072427696.1 and WP_072427996.1 and WP_072427997.1 and WP_072427998.1) or (WP_072427305.1 and WP_072427995.1 and WP_072427996.1 and WP_072427997.1 and WP_072427998.1)

140. D-xylose transport in via proton symport (periplasm)
   H+ [periplasm] + D-Xylose [periplasm] => H+ [cytosol] + D-Xylose [cytosol]

141. L-arabinose transport via proton symport (periplasm)
   L-Arabinose [periplasm] + H+ [periplasm] <=> L-Arabinose [cytosol] + H+ [cytosol]
   Genes: WP_072426892.1

142. L-arabinose transport via proton antiport (periplasm)
   L-Arabinose [cytosol] + H+ [periplasm] => H+ [cytosol] + L-Arabinose [periplasm]
   Genes: WP_072426650.1

143. L-arginine transport via ABC system (periplasm), EC 3.6.3.21
   ATP [cytosol] + H2O [cytosol] + L-Arginine [periplasm] => ADP [cytosol] + L-Arginine [cytosol] + H+ [cytosol] + Phosphate [cytosol]
   Genes: WP_072427054.1 and WP_072427055.1 and WP_072427056.1 and WP_072427271.1

144. L-arginine transport out via proton antiport (cytoplasm to periplasm)
   L-Arginine [cytosol] + H+ [periplasm] => H+ [cytosol] + L-Arginine [periplasm]
   Genes: WP_072429641.1

145. Arsenate reversible transport via symport (periplasm)
   H+ [periplasm] + Arsenate [periplasm] <=> Arsenate [cytosol] + H+ [cytosol]

146. Arsenate transporter via sodium antiport (periplasm)
   Arsenate [cytosol] + Sodium [periplasm] => Sodium [cytosol] + Arsenate [periplasm]
   Genes: WP_072428695.1

147. Lysine/Cadaverine antiporter (periplasm)
   1,5-Diaminopentane [cytosol] + H+ [periplasm] + L-Lysine [periplasm] => H+ [cytosol] + L-Lysine [cytosol] + 1,5-Diaminopentane [periplasm]

148. L-lysine transport out via proton antiport (cytoplasm to periplasm)
   L-Lysine [cytosol] + H+ [periplasm] => H+ [cytosol] + L-Lysine [periplasm]
   Genes: WP_072427887.1 or WP_072429641.1

149. L-lysine transport via ABC system (periplasm), EC 3.6.3.21
   ATP [cytosol] + H2O [cytosol] + L-Lysine [periplasm] => ADP [cytosol] + H+ [cytosol] + L-Lysine [cytosol] + Phosphate [cytosol]
   Genes: WP_072427054.1 and WP_072427055.1 and WP_072427056.1 and WP_072427271.1

150. D-arabinose transport via proton symport (periplasm)
   H+ [periplasm] + D Arabinose [periplasm] => H+ [cytosol] + D Arabinose [cytosol]
   Genes: WP_072426892.1

151. D-arabinose transport via proton antiport (periplasm)
   H+ [periplasm] + D Arabinose [cytosol] => H+ [cytosol] + D Arabinose [periplasm]
   Genes: WP_072426650.1 or WP_072428118.1

Genes: WP_072429179.1, WP_072429180.1, WP_072429181.1, WP_072429182.1, WP_072427659.1, WP_072428283.1, WP_072429488.1, WP_072427641.1, WP_072430030.1, WP_072426917.1, WP_072427517.1, WP_072427305.1, WP_072427696.1, WP_072427996.1, WP_072427997.1, WP_072427998.1, WP_072428571.1, WP_072428669.1, WP_072428670.1, WP_072428671.1, WP_072428672.1, WP_072426892.1, WP_072426650.1, WP_072427054.1, WP_072427055.1, WP_072427056.1, WP_072427271.1, WP_072429641.1, WP_072428695.1, WP_072429497.1, WP_072429498.1, WP_072429499.1, WP_072429500.1, WP_072429882.1, WP_072426768.1, WP_072429086.1, WP_072427790.1, WP_072427821.1, WP_072427822.1, WP_072427823.1, WP_072427091.1, WP_072428118.1, WP_072427805.1, WP_072427808.1, WP_072428757.1, WP_072429143.1, WP_072429144.1, WP_072429209.1, WP_072427959.1, WP_072428379.1, WP_072428495.1, WP_072430075.1, WP_072428267.1, WP_072428268.1, WP_072428269.1, WP_072428421.1, WP_084658434.1, WP_072429056.1, WP_072426757.1, WP_072427995.1, WP_072429597.1, WP_072429598.1, WP_084658253.1, WP_072428360.1, WP_072426575.1, WP_072428280.1, WP_072427887.1, WP_072428367.1, WP_072428368.1, WP_072428429.1, WP_072427104.1, WP_072428530.1, WP_072428531.1, WP_072427369.1, WP_072428165.1, WP_072427883.1, WP_072427884.1, WP_072427885.1, WP_072427886.1, WP_072428594.1, WP_072428596.1, WP_072428597.1, WP_072428598.1, WP_072428595.1, WP_072429422.1, WP_072429423.1, WP_072429569.1, WP_084658666.1